5-phospho-alpha-D-ribose 1-diphosphate biosynthesis in Saccharothrix texasensis

Class: Metabolic intermediate biosynthesis. Proteins placed by automatic annotation (unreviewed entries).

Sub-pathway: 5-phospho-alpha-D-ribose 1-diphosphate from D-ribose 5-phosphate (route I)
Step 1 of 1: ribose-phosphate diphosphokinase (EC 2.7.6.1). Genes: prs (EDD40_3915, A0A3N1H7N7)
  D-ribose 5-phosphate + ATP = 5-phospho-alpha-D-ribose 1-diphosphate + AMP + H(+) [RHEA:15609]
